Methionine Metabolism in Entomoplasma lucivorax ATCC 49196
Subsystem of EMBL GEMs Entomoplasma lucivorax ATCC 49196, a genome-scale metabolic model of Entomoplasma lucivorax ATCC 49196. It holds 5 reactions and 3 genes.
The model file names no subsystems; reactions are grouped by the subsystem or pathway that their identifiers have in BiGG, VMH, KEGG or MetaCyc, so a group may be only a fragment of its pathway.

1. Cystathionine b-lyase, EC 4.4.1.8
   L-Cystathionine + H2O → L-Homocysteine + Ammonium + Pyruvate  (cytosol)
   Genes: WP_028126905.1

2. Cystathionine beta synthase, EC 4.2.1.22
   L-Homocysteine + L-Serine → L-Cystathionine + H2O  (cytosol)

3. Homocysteine S-methyltransferase, EC 2.1.1.10
   S-Adenosyl-L-methionine + L-Homocysteine → S-Adenosyl-L-homocysteine + H+ + L-Methionine  (cytosol)

4. Cytosine 5 methyltransferase, EC 2.1.1.37
   S-Adenosyl-L-methionine + Cytosine ⇌ S-Adenosyl-L-homocysteine + H+ + 5-Methylcytosine  (cytosol)
   Genes: WP_028126307.1

5. Methionine adenosyltransferase, EC 2.5.1.6
   ATP + H2O + L-Methionine → S-Adenosyl-L-methionine + Phosphate + Diphosphate  (cytosol)
   Genes: WP_028127019.1